N(7)-methylguanine-tRNA biosynthesis in Aerococcus suis

Class: tRNA modification. Proteins placed by automatic annotation (unreviewed entries).

Member: tRNA (guanine(46)-N(7))-methyltransferase (EC 2.1.1.33). Genes: trmB (SAMN04487984_0702, A0A1W1YIL7)
  guanosine(46) in tRNA + S-adenosyl-L-methionine = N(7)-methylguanosine(46) in tRNA + S-adenosyl-L-homocysteine [RHEA:42708]
